Organism: Marihabitans asiaticum. Proteins placed by automatic annotation (unreviewed entries).

Sub-pathway: D-glyceraldehyde 3-phosphate and acetaldehyde from 2-deoxy-alpha-D-ribose 1-phosphate
Step 2 of 2: deoxyribose-phosphate aldolase (EC 4.1.2.4). Genes: deoC (FB557_0988, A0A560WCX9)
  2-deoxy-D-ribose 5-phosphate = D-glyceraldehyde 3-phosphate + acetaldehyde [RHEA:12821]

Pathway: 2-deoxy-D-ribose 1-phosphate degradation (carbohydrate degradation) in Marihabitans asiaticum.
